Succinyl-CoA degradation in Mionectes macconnelli

Class: Ketone metabolism. Proteins placed by automatic annotation (unreviewed entries).

Sub-pathway: acetoacetyl-CoA from succinyl-CoA
Step 1 of 1: 3-oxoacid CoA-transferase (EC 2.8.3.5). Genes: Oxct1 (MIOMAC_R05429, A0A7K5K0M6)
  a 3-oxo acid + succinyl-CoA = a 3-oxoacyl-CoA + succinate [RHEA:24564]
  acetoacetate + succinyl-CoA = acetoacetyl-CoA + succinate [RHEA:25480]
